# Phosphotransferase system (PTS) - Candidatus Thiodictyon syntrophicum
KEGG pathway tsy02060
Organism: Candidatus Thiodictyon syntrophicum (Prokaryotes > Bacteria > other Gammaproteobacteria > Thiodictyon)
Derived from the reference map by orthology, which does not show that the pathway is active here.
Only part of this genome's gene assignments is listed here.
Class: Environmental Information Processing > Membrane transport

[Interactions and regulation (reference wiring, genes placed by orthology)]
  THSYN_01990 [ptsI] activates THSYN_18075 [fruB]/THSYN_16765 [fruB] by phosphorylation.
  D-Glucose is linked to THSYN_16770 [ptsG] (relation type not given).
  THSYN_16770 [ptsG] is linked to D-Glucose 6-phosphate (relation type not given).
  D-Mannose is linked to THSYN_02000 [manXa] (relation type not given).
  THSYN_02000 [manXa] is linked to D-Mannose 6-phosphate (relation type not given).

[Genes]
  THSYN_16770: PTS glucose transporter subunit IIB [K02779; EC 2.7.1.199]
  THSYN_02000: PTS fructose transporter subunit IIA [K02793; EC 2.7.1.191]
  THSYN_01990: phosphoenolpyruvate--protein phosphotransferase [K08483; EC 2.7.3.9]
  THSYN_28690: phosphoenolpyruvate--protein phosphotransferase [K08484; EC 2.7.3.9]
  THSYN_18075: hypothetical protein [K11183; EC 2.7.1.202]
  THSYN_16765: phosphoenolpyruvate--protein phosphotransferase [K23993; EC 2.7.3.9, 2.7.1.202]
